Organism: Grantiella picta. Proteins placed by automatic annotation (unreviewed entries).

Other members. Genes: Pias4 (GRAPIC_R06446, A0A7K6E1I5), Pias2 (GRAPIC_R06346, A0A7K6E6Y0), Nsmce2 (GRAPIC_R09460, A0A7K6EQ58), Pias1 (GRAPIC_R09037, A0A7K6ERB6)

Pathway: protein sumoylation (protein modification) in Grantiella picta.
